arsenic detoxification (mammals) in Dictyota dichotoma
Subsystem of 16bestgem Dictyota dichotoma MALE, a genome-scale metabolic model of Dictyota dichotoma. It holds 5 reactions.

reaction | equation | compartment | EC | gene rule | PMID
2.1.1.138-RXN: S-adenosyl-L-methionine:methylarsonite As-methyltransferase | 2 dimethylarsinous acid + dioxygen -> 2 cacodylate + 2 H+ | cytosol | - | - | -
RXN-21019 | arsenous acid + 3 glutathione -> arsenic triglutathione + 3 H2O | cytosol | - | - | -
RXN-22323 | methylarsonous acid + 2 glutathione -> monomethylarsino-diglutathione + 2 H2O | cytosol | - | - | -
RXN-22324 | dimethylarsinous acid + glutathione -> dimethylarsino-glutathione + H2O | cytosol | - | - | -
RXN-22337 | 2 methylarsonous acid + dioxygen -> 2 methylarsonate + 2 H+ | cytosol | - | - | -